Tetrahydrofolate biosynthesis in Homo sapiens

Class: Cofactor biosynthesis. Proteins placed by automatic annotation (unreviewed entries).

Sub-pathway: 5,6,7,8-tetrahydrofolate from 7,8-dihydrofolate
Step 1 of 1: dihydrofolate reductase (EC 1.5.1.3). Genes: DHFR (B0YJ76), B4DM58
  (6S)-5,6,7,8-tetrahydrofolate + NADP(+) = 7,8-dihydrofolate + NADPH + H(+) [RHEA:15009]

Not placed at a step:
Other members. Genes: DHFR (F6V442)
